# Carbohydrate metabolism > starch metabolism > biosynthesis > plastidial phosphoglucomutase

Organism: Davidia involucrata
Source: MapMan bin assignment (PLAZA 5.0)

Genes assigned to this bin (1):
- Dinv35135

Identifier: 3.2.2.2
Parent bin: Carbohydrate metabolism > starch metabolism > biosynthesis
